# Glycine, serine and threonine metabolism - Sulfurihydrogenibium sp. YO3AOP1
KEGG pathway sul00260
Organism: Sulfurihydrogenibium sp. YO3AOP1 (Prokaryotes > Bacteria > Aquificota > Sulfurihydrogenibium)
Projected from a reference pathway through KEGG orthologs, so not all of it need apply to this organism.
Class: Metabolism > Amino acid metabolism

Serine is derived from 3-phospho-D-glycerate, an intermediate of glycolysis, and glycine is derived from serine. Threonine is an essential amino acid, which animals cannot synthesize. In bacteria and plants, threonine is derived from aspartate.

Threonine biosynthesis, aspartate => homoserine => threonine (module M00018, complete in this genome)
Step 1: L-Aspartate => 4-Phospho-L-aspartate. ATP + L-Aspartate <=> ADP + 4-Phospho-L-aspartate (R00480, EC 2.7.2.4). Catalysed by aspartate kinase: SYO3AOP1_1044.
Step 2: 4-Phospho-L-aspartate => L-Aspartate 4-semialdehyde. L-Aspartate 4-semialdehyde + Orthophosphate + NADP+ <=> 4-Phospho-L-aspartate + NADPH + H+ (R02291, EC 1.2.1.11). Catalysed by aspartate-semialdehyde dehydrogenase: SYO3AOP1_0687.
Step 3: L-Aspartate 4-semialdehyde <=> L-Homoserine. L-Homoserine + NAD+ <=> L-Aspartate 4-semialdehyde + NADH + H+ (R01773, EC 1.1.1.3). Catalysed by homoserine dehydrogenase: SYO3AOP1_0498. Alternatively: L-Homoserine + NADP+ <=> L-Aspartate 4-semialdehyde + NADPH + H+ (R01775, EC 1.1.1.3). Catalysed by homoserine dehydrogenase: SYO3AOP1_0498.
Step 4: L-Homoserine => O-Phospho-L-homoserine. ATP + L-Homoserine <=> ADP + O-Phospho-L-homoserine (R01771, EC 2.7.1.39). Catalysed by homoserine kinase: SYO3AOP1_1064.
Step 5: O-Phospho-L-homoserine => L-Threonine. O-Phospho-L-homoserine + H2O <=> L-Threonine + Orthophosphate (R01466, EC 4.2.3.1). Catalysed by threonine synthase: SYO3AOP1_0806, SYO3AOP1_0378.

Serine biosynthesis, glycerate-3P => serine (module M00020, partly present)
Step 1: 3-Phospho-D-glycerate <=> 3-Phosphonooxypyruvate. 3-Phospho-D-glycerate + NAD+ <=> 3-Phosphonooxypyruvate + NADH + H+ (R01513, EC 1.1.1.95). Catalysed by D-3-phosphoglycerate dehydrogenase / 2-oxoglutarate reductase: SYO3AOP1_0259.
Step 2: 3-Phosphonooxypyruvate <=> O-Phospho-L-serine. Reaction R04173. No gene is listed for this step.
Step 3: O-Phospho-L-serine => L-Serine. O-Phospho-L-serine + H2O <=> L-Serine + Orthophosphate (R00582, EC 3.1.3.3). Catalysed by phosphoserine phosphatase: SYO3AOP1_1503, SYO3AOP1_0114.

Further reactions
  Glycine <=> L-Serine. 5,10-Methylenetetrahydrofolate + Glycine + H2O <=> Tetrahydrofolate + L-Serine (R00945, EC 2.1.2.1). Catalysed by glycine hydroxymethyltransferase: SYO3AOP1_1025.
  Dihydrolipoylprotein => Lipoylprotein. Dihydrolipoylprotein + NAD+ <=> Lipoylprotein + NADH + H+ (R03815, EC 1.8.1.4). Catalysed by dihydrolipoyl dehydrogenase: SYO3AOP1_0898.
  L-Serine => L-Tryptophan. L-Serine + Indoleglycerol phosphate <=> L-Tryptophan + D-Glyceraldehyde 3-phosphate + H2O (R02722, EC 4.2.1.20). Catalysed by tryptophan synthase alpha chain: SYO3AOP1_0319; tryptophan synthase beta chain: SYO3AOP1_0755.
  2-Phospho-D-glycerate <=> 3-Phospho-D-glycerate (R01518, EC 5.4.2.11). Catalysed by 2,3-bisphosphoglycerate-dependent phosphoglycerate mutase: SYO3AOP1_1152.

Other genes on the map
  SYO3AOP1_0897: glycine cleavage system H protein [K02437]

Compounds on the reference map, across all species
CO2; Ammonia; Pyruvate; Glycine; Glyoxylate; L-Aspartate; L-Serine; L-Tryptophan; L-Cysteine; Tetrahydrofolate; 2-Oxobutanoate; Choline; 5,10-Methylenetetrahydrofolate; Hydroxypyruvate; L-Threonine; 3-Phospho-D-glycerate; Sarcosine; D-Glycerate; L-Homoserine; Creatine; 5-Aminolevulinate; L-Aspartate 4-semialdehyde; Methylglyoxal; Betaine aldehyde; Guanidinoacetate; 2-Phospho-D-glycerate; Betaine; D-Serine; 1,3-Diaminopropane; O-Phospho-L-serine; N,N-Dimethylglycine; O-Phospho-L-homoserine; [Protein]-S8-aminomethyldihydrolipoyllysine; Aminoacetone; Lipoylprotein; L-Cystathionine; Phosphatidylserine; Dihydrolipoylprotein; 4-Phospho-L-aspartate; (R)-1-Aminopropan-2-ol; 3-Phosphonooxypyruvate; L-2,4-Diaminobutanoate; L-2-Amino-3-oxobutanoic acid; L-Allothreonine; Ectoine; N(gamma)-Acetyldiaminobutyrate; 5-Hydroxyectoine; N(alpha)-Acetyl-L-2,4-diaminobutyrate

Modules complete in this genome
  Threonine biosynthesis, aspartate => homoserine => threonine (M00018)

Related pathways
  Glycolysis / Gluconeogenesis; Citrate cycle (TCA cycle); Purine metabolism; Alanine, aspartate and glutamate metabolism; Cysteine and methionine metabolism; Valine, leucine and isoleucine biosynthesis; Lysine biosynthesis; Arginine and proline metabolism; D-Amino acid metabolism; Glycerophospholipid metabolism; Pyruvate metabolism; Glyoxylate and dicarboxylate metabolism; Propanoate metabolism; Methane metabolism; Porphyrin metabolism; Sulfur metabolism
